Other types of O-glycan biosynthesis - Bombus pyrosoma
KEGG pathway bpyo00514
Organism: Bombus pyrosoma (Eukaryotes > Animals > Insects > Hymenoptera)
Projected from a reference pathway through KEGG orthologs, so not all of it need apply to this organism.
Class: Metabolism > Glycan biosynthesis and metabolism

Reactions:
UDP-alpha-D-galactose + Procollagen 5-hydroxy-L-lysine <=> UDP + 5-(D-Galactosyloxy)-L-lysine-procollagen (R03380, EC 2.4.1.50). Catalysed by collagen beta-1,O-galactosyltransferase: 122569459.
UDP-N-acetyl-D-galactosamine + [Protein]-L-serine <=> UDP + Tn antigen (R05907, EC 2.4.1.41). Catalysed by polypeptide N-acetylgalactosaminyltransferase: Pgant3 (122566185), Pgant5 (122566311), Pgant2 (122566534), 122567598, Pgant35A (122568464), Pgant7 (122571261), Pgant9 (122574302).
UDP-D-galactose + Tn antigen <=> UDP + Thomsen-Friedenreich antigen (R05908, EC 2.4.1.122). Catalysed by glycoprotein-N-acetylgalactosamine 3-beta-galactosyltransferase: C1GalTA (122571248), 122576164.
Dolichyl phosphate D-mannose + [Protein]-L-serine <=> Dolichyl phosphate + G13027 (R07620, EC 2.4.1.109). Catalysed by dolichyl-phosphate-mannose-protein mannosyltransferase: twisted (122567792).
UDP-D-xylose + G13051 <=> UDP + G03532 (R09290, EC 2.4.2.42). Catalysed by UDP-D-xylose:beta-D-glucoside alpha-1,3-D-xylosyltransferase: shams (122576168).
GDP-L-fucose + [Protein]-L-serine <=> GDP + G13052 (R09295, EC 2.4.1.221). Catalysed by peptide-O-fucosyltransferase: O-fut1 (122566083), O-fut2 (122574814).
UDP-N-acetyl-D-glucosamine + G13052 <=> UDP + G13053 (R09296, EC 2.4.1.222). Catalysed by fringe: fng (122572420).
UDP-N-acetyl-D-glucosamine + [Protein]-L-serine <=> UDP + G12573 (R09304, EC 2.4.1.255). Catalysed by protein O-GlcNAc transferase: sxc (122569538); EGF domain-specific O-GlcNAc transferase: Eogt (122574319).
UDP-D-glucose + [Protein]-L-serine <=> UDP + G13051 (R09315, EC 2.4.1.376). Catalysed by EGF-domain serine glucosyl/xylosyltransferase: 122571304.
UDP-D-glucose + G13052 <=> UDP + G10981 (R09316, EC 2.4.1.-). Catalysed by UDP-glucose:O-linked fucose beta-1,3-glucosyltransferase: 122571089.
UDP-D-glucuronate + Thomsen-Friedenreich antigen <=> UDP + Glucuronylated core 1 glycans (linear) (R12482, EC 2.4.1.135). Catalysed by beta-1,3-glucuronyltransferase P: GlcAT-P (122572925).
UDP-D-xylose + G03532 <=> UDP + G10913 (R12637, EC 2.4.2.62). Catalysed by xylosyl alpha-1,3-xylosyltransferase: Xxylt (122576432).
